Organism: Cenchrus purpureus
Source: MapMan bin assignment (PLAZA 5.0)

Genes assigned to this bin (2):
- GWHGAORA006703
- GWHGAORA049073

MapMan bin: RNA processing > organelle machinery > pre-mRNA splicing > plastidial RNA splicing > group-II intron splicing > splicing factor (THA8)
Identifier: 16.11.4.1.1.7
Parent bin: RNA processing > organelle machinery > pre-mRNA splicing > plastidial RNA splicing > group-II intron splicing
